Lipoprotein biosynthesis (diacylglyceryl transfer) in Megalodesulfovibrio gigas DSM 1382 = ATCC 19364

Class: Protein modification. Proteins placed by automatic annotation (unreviewed entries).

Member: phosphatidylglycerol--prolipoprotein diacylglyceryl transferase (EC 2.5.1.145). Genes: lgt (DGI_1221, T2GB15)
  L-cysteinyl-[prolipoprotein] + a 1,2-diacyl-sn-glycero-3-phospho-(1'-sn-glycerol) = an S-1,2-diacyl-sn-glyceryl-L-cysteinyl-[prolipoprotein] + sn-glycerol 1-phosphate + H(+) [RHEA:56712]
